Coenzyme metabolism > tetrapyrrol biosynthesis > protoporphyrin IX formation > protoporphyrinogen IX oxidase
Secale cereale, MapMan bin assignment (PLAZA 5.0)

Identifier: 7.12.4.3
Parent bin: Coenzyme metabolism > tetrapyrrol biosynthesis > protoporphyrin IX formation

Genes assigned to this bin (1):
- GWHGASIY024416
